Butanoate metabolism in Bacteroides clarus ERR2221286
Subsystem of AGORA2 Bacteroides clarus ERR2221286, a genome-scale metabolic model of Bacteroides clarus ERR2221286, version 2.01. It holds 3 reactions and 5 genes.

1. acetoin dehydrogenase complex (ACTNDH), EC 2.3.1.190
   (R)-Acetoin + CoA + NAD+ ⇌ Acetaldehyde + Acetyl-CoA + H+ + NADH  (cytosol)
   Genes: ERR2221286.contigs.RAST.CDS.424 and ERR2221286.contigs.RAST.CDS.421 and ERR2221286.contigs.RAST.CDS.423 and ERR2221286.contigs.RAST.CDS.424

2. Butyrate kinase, reversible (BUTKr), EC 2.7.2.7
   ATP + Butyrate ⇌ ADP + Butanoyl phosphate  (cytosol)
   Genes: ERR2221286.contigs.RAST.CDS.3301

3. Phosphate butyryltransferase (EC 2.3.1.19) (PBUTT)
   Butanoyl-CoA + phosphate ⇌ Butanoyl phosphate + CoA  (cytosol)
   Genes: ERR2221286.contigs.RAST.CDS.3300